Organism: Digitaria exilis
Source: MapMan bin assignment (PLAZA 5.0)

Genes assigned to this bin (3):
- DexiUA01G0026150
- Dexi5A01G0015640
- Dexi5B01G0015850

MapMan bin: Coenzyme metabolism > thiamine pyrophosphate biosynthesis > thiazole biosynthesis > hydoxyethylthiazole kinase
Identifier: 7.2.2.2
Parent bin: Coenzyme metabolism > thiamine pyrophosphate biosynthesis > thiazole biosynthesis
